Carbohydrate-active enzymes of one genome, by CAZy family (locus or protein name [GenBank protein]).
GlycosylTransferases (GT) in 2 proteins

GT2 (1): ZAZAV_72 [SPN78910.1]
GT32 (1): ZAZAV_569 [SPN79880.1]

This is Cedratvirus Zaza IHUMI IHUMI-S29.